Protein sumoylation in Rhizopus microsporus ATCC 52813

Class: Protein modification. Proteins placed by automatic annotation (unreviewed entries).

Other members. Genes: RHIMIDRAFT_20900 (A0A2G4SQX2), RHIMIDRAFT_310309 (A0A2G4T9G8), RHIMIDRAFT_254876 (A0A2G4T9Z1)
